Styrene degradation - Desulfurococcus amylolyticus 1221n
KEGG pathway dka00643
Organism: Desulfurococcus amylolyticus 1221n (Prokaryotes > Archaea > Thermoproteota > Desulfurococcus)
The steps and any description are KEGG's general ones. This genome's genes are matched to them by orthology.
Class: Metabolism > Xenobiotics biodegradation and metabolism

[Reactions]
* Acrylamide => Acrylic acid. Acrylic acid + Ammonia <=> Acrylamide + H2O (R05551, EC 3.5.1.4). Catalysed by amidase: DKAM_0712.
* 2-Phenylacetamide => Phenylacetic acid. 2-Phenylacetamide + H2O <=> Phenylacetic acid + Ammonia (R02540, EC 3.5.1.4). Catalysed by amidase: DKAM_0712.
